MapMan bin: Protein translocation > mitochondrion > outer mitochondrion membrane SAM insertion system > component Metaxin
Species: Brassica rapa
Database: MapMan bin assignment (PLAZA 5.0)
Identifier: 23.2.2.2
Parent bin: Protein translocation > mitochondrion > outer mitochondrion membrane SAM insertion system

Genes assigned to this bin (2):
- BraA07t27967Z
- BraA09t36865Z
